One subsystem of 16bestgem Chordaria linearis, a genome-scale metabolic model of Chordaria linearis: 4 reactions and 15 genes.

reaction | equation | compartment | EC | gene rule | PMID
N-acylsphingosine galactosyltransferase | a sphingosine ceramide + UDP-α-D-galactose -> UDP + a β-D-galactosyl-N-acylsphingosine + H+ | cytosol | - | (C_linearis_contig74_15021_1) or (C_linearis_contig134_2657_1) | -
RXN-18301 | 3'-phosphoadenylyl-sulfate + a β-D-galactosyl-N-acylsphingosine -> a galactosylceramide sulfate + adenosine 3',5'-bisphosphate + H+ | cytosol | - | (C_linearis_contig53_12240_1) or (C_linearis_contig21_5427_1) or (C_linearis_contig21_5421_1) or (C_linearis_contig60_13249_1) or (C_linearis_contig73_14947_1) or (C_linearis_contig93_16898_1) or (C_linearis_contig7_14337_1) or (C_linearis_contig21_5426_1) or (C_linearis_contig5_11578_1) or (C_linearis_contig21_5421_1 and C_linearis_contig21_5426_1 and C_linearis_contig21_5427_1 and C_linearis_contig93_16898_1) or (C_linearis_contig53_12240_1 and C_linearis_contig73_14947_1) | -
RXN-18302 | UDP-α-D-galactose + a β-D-galactosyl-N-acylsphingosine -> H+ + a digalactosylceramide + UDP | cytosol | - | (C_linearis_contig1_167_1) or (C_linearis_contig48_11211_1) or (C_linearis_contig41_10290_1) or (C_linearis_contig48_11211_1 and C_linearis_contig41_10290_1 and C_linearis_contig1_167_1) or (C_linearis_contig41_10252_1) | -
3'-Phosphoadenylylsulfate:digalactosylceramide 3'-sulfotransferase | 3'-phosphoadenylyl-sulfate + a digalactosylceramide -> a digalactosylceramide sulfate + adenosine 3',5'-bisphosphate + H+ | cytosol | - | (C_linearis_contig21_5427_1) or (C_linearis_contig7_14337_1) or (C_linearis_contig60_13249_1) or (C_linearis_contig53_12240_1) or (C_linearis_contig73_14947_1) or (C_linearis_contig21_5421_1) or (C_linearis_contig21_5426_1) or (C_linearis_contig93_16898_1) or (C_linearis_contig21_5421_1 and C_linearis_contig21_5426_1 and C_linearis_contig21_5427_1 and C_linearis_contig93_16898_1) or (C_linearis_contig53_12240_1 and C_linearis_contig73_14947_1) or (C_linearis_contig5_11578_1) | -

Genes: C_linearis_contig74_15021_1, C_linearis_contig134_2657_1, C_linearis_contig53_12240_1, C_linearis_contig21_5427_1, C_linearis_contig21_5421_1, C_linearis_contig60_13249_1, C_linearis_contig73_14947_1, C_linearis_contig93_16898_1, C_linearis_contig7_14337_1, C_linearis_contig21_5426_1, C_linearis_contig5_11578_1, C_linearis_contig1_167_1, C_linearis_contig48_11211_1, C_linearis_contig41_10290_1, C_linearis_contig41_10252_1

Subsystem: gala-series glycosphingolipids biosynthesis